Organism: Algoriphagus locisalis. Proteins placed by automatic annotation (unreviewed entries).

Sub-pathway: L-homocysteine from S-adenosyl-L-homocysteine
Step 1 of 1: adenosylhomocysteinase (EC 3.13.2.1). Genes: ahcY (SAMN04489724_4699, A0A1I7E1H7)
  S-adenosyl-L-homocysteine + H2O = L-homocysteine + adenosine [RHEA:21708]

Pathway: L-homocysteine biosynthesis (amino-acid biosynthesis) in Algoriphagus locisalis.
